A KEGG organism pathway
Organism: Helobdella robusta (Eukaryotes > Animals > other Protostomes > Annelids)
The steps and any description are KEGG's general ones. This genome's genes are matched to them by orthology.

## Reaction sequence 1
(1) Propanoyl-CoA => (S)-Methylmalonyl-CoA. ATP + Propanoyl-CoA + HCO3- <=> ADP + Orthophosphate + (S)-Methylmalonyl-CoA (R01859, EC 6.4.1.3). Catalysed by propionyl-CoA carboxylase alpha subunit: HELRODRAFT_188188; propionyl-CoA carboxylase beta subunit: HELRODRAFT_186069.
(2) (S)-Methylmalonyl-CoA <=> (R)-Methylmalonyl-CoA. (R)-Methylmalonyl-CoA <=> (S)-Methylmalonyl-CoA (R02765, EC 5.1.99.1). Catalysed by methylmalonyl-CoA/ethylmalonyl-CoA epimerase: HELRODRAFT_163668.
(3) (R)-Methylmalonyl-CoA <=> Succinyl-CoA (R00833, EC 5.4.99.2). Catalysed by methylmalonyl-CoA mutase: HELRODRAFT_97089.

## Reaction sequence 2 (genes listed for only part of it)
(1) Propanoyl-CoA <=> Propenoyl-CoA. Electron-transferring flavoprotein + Propanoyl-CoA <=> Reduced electron-transferring flavoprotein + Propenoyl-CoA (R04432, EC 1.3.8.1). Catalysed by butyryl-CoA dehydrogenase: HELRODRAFT_109402. Alternatively: Propanoyl-CoA + Oxygen <=> Propenoyl-CoA + Hydrogen peroxide (R12356, EC 1.3.3.6). Catalysed by acyl-CoA oxidase: HELRODRAFT_114129, HELRODRAFT_181936, HELRODRAFT_189284.
(2) Propenoyl-CoA <=> 3-Hydroxypropionyl-CoA. 3-Hydroxypropionyl-CoA <=> Propenoyl-CoA + H2O (R03045, EC 4.2.1.17). Catalysed by enoyl-CoA hydratase: HELRODRAFT_79551; enoyl-CoA hydratase / long-chain 3-hydroxyacyl-CoA dehydrogenase: HELRODRAFT_194454.
(3) 3-Hydroxypropionyl-CoA => 3-Hydroxypropanoate. 3-Hydroxypropanoate + CoA <=> 3-Hydroxypropionyl-CoA + H2O (R03158, EC 3.1.2.4). Catalysed by 3-hydroxyisobutyryl-CoA hydrolase: HELRODRAFT_66323.
(4) 3-Hydroxypropanoate <=> 3-Oxopropanoate. Reaction R01608. No gene is listed for this step.
(5) 3-Oxopropanoate => Acetyl-CoA. 3-Oxopropanoate + CoA + NAD+ <=> Acetyl-CoA + CO2 + NADH + H+ (R00705, EC 1.2.1.18, 1.2.1.27). Catalysed by malonate-semialdehyde dehydrogenase (acetylating) / methylmalonate-semialdehyde dehydrogenase: HELRODRAFT_185751. Alternatively: 3-Oxopropanoate + CoA + NADP+ <=> Acetyl-CoA + CO2 + NADPH + H+ (R00706, EC 1.2.1.18). Catalysed by malonate-semialdehyde dehydrogenase (acetylating) / methylmalonate-semialdehyde dehydrogenase: HELRODRAFT_185751.

## Further reactions
  Propanoyl-CoA <=> Propionyladenylate. Propionyladenylate + CoA <=> AMP + Propanoyl-CoA (R00926, EC 6.2.1.1). Catalysed by acetyl-CoA synthetase: HELRODRAFT_102882.
  Propionyladenylate <=> Propanoate. ATP + Propanoate <=> Diphosphate + Propionyladenylate (R01354, EC 6.2.1.1). Catalysed by acetyl-CoA synthetase: HELRODRAFT_102882.
  Thiamin diphosphate + 2-Oxobutanoate => 2-(alpha-Hydroxypropyl)thiamine diphosphate. 2-Oxobutanoate + Thiamin diphosphate <=> 2-(alpha-Hydroxypropyl)thiamine diphosphate + CO2 (R10996, EC 1.2.4.4). Catalysed by 2-oxoisovalerate dehydrogenase E1 component subunit alpha: HELRODRAFT_187239; 2-oxoisovalerate dehydrogenase E1 component subunit beta: HELRODRAFT_98557.
  2-(alpha-Hydroxypropyl)thiamine diphosphate + Enzyme N6-(lipoyl)lysine <=> Enzyme N6-(S-propyldihydrolipoyl)lysine + Thiamin diphosphate (R10997, EC 1.2.4.4). Catalysed by 2-oxoisovalerate dehydrogenase E1 component subunit alpha: HELRODRAFT_187239; 2-oxoisovalerate dehydrogenase E1 component subunit beta: HELRODRAFT_98557.
  Enzyme N6-(S-propyldihydrolipoyl)lysine => Enzyme N6-(dihydrolipoyl)lysine + Propanoyl-CoA. Propanoyl-CoA + Enzyme N6-(dihydrolipoyl)lysine <=> CoA + Enzyme N6-(S-propyldihydrolipoyl)lysine (R10998, EC 2.3.1.168). Catalysed by 2-oxoisovalerate dehydrogenase E2 component (dihydrolipoyl transacylase): HELRODRAFT_185005.
  Enzyme N6-(dihydrolipoyl)lysine => Enzyme N6-(lipoyl)lysine. Enzyme N6-(dihydrolipoyl)lysine + NAD+ <=> Enzyme N6-(lipoyl)lysine + NADH + H+ (R07618, EC 1.8.1.4). Catalysed by dihydrolipoyl dehydrogenase: HELRODRAFT_184998.
  beta-Alanine <=> 3-Oxopropanoate. beta-Alanine + 2-Oxoglutarate <=> 3-Oxopropanoate + L-Glutamate (R00908, EC 2.6.1.19). Catalysed by 4-aminobutyrate aminotransferase / (S)-3-amino-2-methylpropionate transaminase: HELRODRAFT_114909.
  (S)-Methylmalonyl-CoA => Propanoyl-CoA. (S)-Methylmalonyl-CoA <=> Propanoyl-CoA + CO2 (R00923, EC 4.1.1.-). Catalysed by ethylmalonyl-CoA/methylmalonyl-CoA decarboxylase: HELRODRAFT_159708, HELRODRAFT_159709.
  (S)-Methylmalonate semialdehyde => Propanoyl-CoA. (S)-Methylmalonate semialdehyde + CoA + NAD+ <=> Propanoyl-CoA + CO2 + NADH + H+ (R00935, EC 1.2.1.27). Catalysed by malonate-semialdehyde dehydrogenase (acetylating) / methylmalonate-semialdehyde dehydrogenase: HELRODRAFT_185751.
  Succinate <=> Succinyl-CoA. GTP + Succinate + CoA <=> GDP + Orthophosphate + Succinyl-CoA (R00432, EC 6.2.1.4). Catalysed by succinyl-CoA synthetase alpha subunit: HELRODRAFT_186113; succinyl-CoA synthetase beta subunit: HELRODRAFT_103352, HELRODRAFT_190256.
  2-Hydroxybutanoic acid <=> 2-Oxobutanoate. 2-Hydroxybutanoic acid + NAD+ <=> 2-Oxobutanoate + NADH + H+ (R01000, EC 1.1.1.27). Catalysed by L-lactate dehydrogenase: HELRODRAFT_115469, HELRODRAFT_156879, HELRODRAFT_166102.

This pathway is Propanoate metabolism - Helobdella robusta.
KEGG pathway hro00640
Class: Metabolism > Carbohydrate metabolism

## Modules complete in this genome
  Propanoyl-CoA metabolism, propanoyl-CoA => succinyl-CoA (M00741)
